A KEGG organism pathway
Organism: Fusobacterium animalis 7_1 (Prokaryotes > Bacteria > Fusobacteriota > Fusobacterium)
Projected from a reference pathway through KEGG orthologs, so not all of it need apply to this organism.

Reactions:
(S)-3-Hydroxybutanoyl-CoA => Acetoacetyl-CoA. (S)-3-Hydroxybutanoyl-CoA + NADP+ <=> Acetoacetyl-CoA + NADPH + H+ (R01976, EC 1.1.1.157). Catalysed by 3-hydroxybutyryl-CoA dehydrogenase: FSDG_00445.
Acetoacetyl-CoA => Acetyl-CoA. 2 Acetyl-CoA <=> CoA + Acetoacetyl-CoA (R00238, EC 2.3.1.9). Catalysed by acetyl-CoA C-acetyltransferase: FSDG_01047.
Glutaconyl-1-CoA => Crotonoyl-CoA. Glutaconyl-1-CoA <=> Crotonoyl-CoA + CO2 (R03028, EC 7.2.4.5). Catalysed by glutaconyl-CoA decarboxylase subunit alpha: FSDG_02107; carboxybiotin decarboxylase: FSDG_02104; glutaconyl-CoA/methylmalonyl-CoA decarboxylase subunit gamma: FSDG_02103; glutaconyl-CoA/methylmalonyl-CoA decarboxylase subunit delta: FSDG_02102.

Name of this pathway: Benzoate degradation - Fusobacterium animalis 7_1
KEGG pathway fne00362
Class: Metabolism > Xenobiotics biodegradation and metabolism
